Organism: Equus caballus

Ligands in cell-cell communication lists:
- NPB: listed by ConnectomeDB2025; inferred from the human pair; PMID 12118011, 12401809
- NPW: listed by ConnectomeDB2025; inferred from the human pair; PMID 12130646, 12401809

Receptor: NPBWR1